EMBL GEMs Salinibacter ruber DSM 13855 DSM 13855 M31: Lipids
Organism: Salinibacter ruber DSM 13855 DSM 13855 M31
5 reactions and 2 genes.
The model file names no subsystems; reactions are grouped by the subsystem or pathway that their identifiers have in BiGG, VMH, KEGG or MetaCyc, so a group may be only a fragment of its pathway.

reaction | equation | compartment | EC | gene rule | PMID
ACACT5r_1: Acetyl CoA C acyltransferase  decanoyl CoA | Acetyl-CoA + Decanoyl CoA ⇌ 3-Oxododecanoyl-CoA + CoA | cytosol | 2.3.1.16 | YP_445336.1 | -
ACACT6r_1: Acetyl CoA C acyltransferase  dodecanoyl CoA | Acetyl-CoA + Dodecanoyl CoA n C120CoA ⇌ 3-Oxotetradecanoyl-CoA + CoA | cytosol | - | YP_445336.1 | -
ACOAD20: Acyl CoA dehydrogenase  2 methylbutnoyl CoA | O2 + 2 2-Methylbutanoyl-CoA → 2 H2O + 2 Trans-2-Methylbut-2-enoyl-CoA | cytosol | 1.3.99.2 | - | -
ACOAD4_1: Acyl CoA dehydrogenase  decanoyl CoA | NAD+ + Decanoyl CoA ⇌ Trans-Dec-2-enoyl-CoA + H+ + NADH | cytosol | 1.1.1, 1.3.99.3 | YP_444665.1 | -
ACOAD5_1: Acyl CoA dehydrogenase  dodecanoyl CoA | NAD+ + Dodecanoyl CoA n C120CoA ⇌ H+ + NADH + Trans Dodec 2 enoyl CoA | cytosol | - | YP_444665.1 | -